Protein biosynthesis > ribosome biogenesis > large ribosomal subunit (LSU) > LSU proteome > component RPL32
Dioscorea dumetorum, MapMan bin assignment (PLAZA 5.0)

Identifier: 17.1.2.1.33
Parent bin: Protein biosynthesis > ribosome biogenesis > large ribosomal subunit (LSU) > LSU proteome

Genes assigned to this bin (5):
DDU553G0003, DDU556G0376, DDU739G0568, DDU778G0002, DDU879G0367
